Pyridoxine 5'-phosphate biosynthesis in Pontibaca methylaminivorans

Class: Cofactor biosynthesis. Proteins placed by automatic annotation (unreviewed entries).

Sub-pathway: pyridoxine 5'-phosphate from D-erythrose 4-phosphate
Step 4 of 5: 4-hydroxythreonine-4-phosphate dehydrogenase (EC 1.1.1.262). Genes: pdxA (SAMN05421849_1959, A0A1R3WYX6)
  4-(phosphooxy)-L-threonine + NAD(+) = 3-amino-2-oxopropyl phosphate + CO2 + NADH [RHEA:32275]
Step 5 of 5: pyridoxine 5'-phosphate synthase (EC 2.6.99.2). Genes: pdxJ (SAMN05421849_1196, A0A1R3WNE7)
  3-amino-2-oxopropyl phosphate + 1-deoxy-D-xylulose 5-phosphate = pyridoxine 5'-phosphate + phosphate + 2 H2O + H(+) [RHEA:15265]
